One subsystem of Path2Models BMID000000142267, a genome-scale metabolic model of Modestobacter marinus: 22 reactions and 16 genes.
The model assigns no subsystems; reactions are grouped by the KEGG pathway of their KEGG reaction, so a group may be only a fragment of its pathway. Arrows are two-way because the pipeline did not curate directions.

1. dihydrofolate:NAD+ oxidoreductase, EC 1.5.1.3
   H(+) + NADH(2-) + folate <-> dihydrofolate(2-) + NAD(+)  (intracellular)
   Genes: MODMU_4340

2. 5,6,7,8-tetrahydrofolate:NAD+ oxidoreductase, EC 1.5.1.3
   H(+) + NADH(2-) + dihydrofolate(2-) <-> (6S)-5,6,7,8-tetrahydrofolate + NAD(+)  (intracellular)
   Genes: MODMU_4340

3. 5,6,7,8-tetrahydrofolate:NAD+ oxidoreductase, EC 1.5.1.3
   2 H(+) + 2 NADH(2-) + folate <-> (6S)-5,6,7,8-tetrahydrofolate + 2 NAD(+)  (intracellular)
   Genes: MODMU_4340

4. 5,6,7,8-tetrahydrofolate:NADP+ oxidoreductase, EC 1.5.1.3
   H(+) + dihydrofolate(2-) + NADPH <-> NADP(+) + (6S)-5,6,7,8-tetrahydrofolate  (intracellular)
   Genes: MODMU_4340

5. dihydrofolate:NADP+ oxidoreductase, EC 1.5.1.3
   H(+) + NADPH + folate <-> dihydrofolate(2-) + NADP(+)  (intracellular)
   Genes: MODMU_4340

6. 7,8-dihydropteroate:L-glutamate ligase (ADP-forming), EC 6.3.2.12, 6.3.2.17
   H(+) + dihydrofolate(2-) + ADP + phosphate <-> ATP + L-glutamate + 7,8-dihydropteroate  (intracellular)
   Genes: MODMU_1713

7. 2-amino-4-hydroxy-6-hydroxymethyl-7,8-dihydropteridine-diphosphate:4-aminobenzoate 2-amino-4-hydroxydihydropteridine-6-methenyltransferase, EC 2.5.1.15
   2-Amino-4-hydroxy-6-hydroxymethyl-7,8-dihydropteridine diphosphate + 4-aminobenzoate <-> diphosphate(3-) + 7,8-dihydropteroate  (intracellular)
   Genes: MODMU_0310 or MODMU_0728

8. 2-amino-4-hydroxy-6-hydroxymethyl-7,8-dihydropteridine:4-aminobenzoate 2-amino-4-hydroxydihydropteridine-6-methenyltransferase, EC 2.5.1.15
   H2O + 7,8-dihydropteroate <-> 4-aminobenzoate + 2-amino-6-(hydroxymethyl)-7,8-dihydropteridin-4-ol  (intracellular)
   Genes: MODMU_0310 or MODMU_0728

9. ATP:2-amino-4-hydroxy-6-hydroxymethyl-7,8-dihydropteridine 6'-pyrophosphotransferase, EC 2.7.6.3
   H(+) + 2-Amino-4-hydroxy-6-hydroxymethyl-7,8-dihydropteridine diphosphate + AMP <-> ATP + 2-amino-6-(hydroxymethyl)-7,8-dihydropteridin-4-ol  (intracellular)
   Genes: MODMU_0730

10. 2-amino-4-hydroxy-6-(D-erythro-1,2,3-trihydroxypropyl)-7,8-dihydropteridine glycolaldehyde-lyase, EC 4.1.2.25
   7,8-dihydroneopterin <-> glycolaldehyde + 2-amino-6-(hydroxymethyl)-7,8-dihydropteridin-4-ol  (intracellular)
   Genes: MODMU_0729

11. 4-amino-4-deoxychorismate pyruvate-lyase, EC 4.1.3.38
   H(+) + pyruvate + 4-aminobenzoate <-> 4-amino-4-deoxychorismate(1-)  (intracellular)
   Genes: MODMU_2852 or MODMU_3080 or MODMU_5033

12. chorismate:L-glutamine aminotransferase, EC 2.6.1.85
   chorismate(2-) + L-glutamine zwitterion <-> 4-amino-4-deoxychorismate(1-) + L-glutamate  (intracellular)
   Genes: MODMU_2852 or MODMU_3080

13. Tetrahydrofolyl-[Glu](n):L-glutamate gamma-ligase (ADP-forming), EC 6.3.2.17
   Tetrahydrofolyl-[Glu](n) + ATP + L-glutamate <-> Tetrahydrofolyl-[Glu](n) + ADP + phosphate  (intracellular)
   Genes: MODMU_1713

14. Tetrahydrofolate:L-glutamate gamma-ligase (ADP-forming), EC 6.3.2.17
   ATP + (6S)-5,6,7,8-tetrahydrofolate + L-glutamate <-> a tetrahydrofolate-glutamate + ADP + phosphate  (intracellular)
   Genes: MODMU_1713

15. GTP 8,9-lyase (cyclic pyranopterin monophosphate-forming), EC 4.1.99.18
   H2O + GTP <-> diphosphate(3-) + cyclic pyranopterin monophosphate hydrate  (intracellular)
   Genes: MODMU_4880 or MODMU_5448

16. R09395
   cyclic pyranopterin monophosphate hydrate + 2 a sulfur acceptor <-> Molybdopterin  (intracellular)
   Genes: MODMU_5452

17. 5,6,7,8-tetrahydrofolate:NADP+ oxidoreductase, EC 1.5.1.3
   2 H(+) + 2 NADPH + folate <-> 2 NADP(+) + (6S)-5,6,7,8-tetrahydrofolate  (intracellular)
   Genes: MODMU_4340

18. 2-Amino-4-hydroxy-6-(erythro-1,2,3-trihydroxypropyl) dihydropteridine triphosphate hydrolase, EC 3.5.4.16
   H(+) + H2O + 7,8-dihydroneopterin 3'-triphosphate(4-) <-> 2,5-Diamino-6-(5'-triphosphoryl-3',4'-trihydroxy-2'-oxopentyl)- amino-4-oxopyrimidine  (intracellular)
   Genes: MODMU_0727

19. 2,5-Diaminopyrimidine nucleoside triphosphate mutase, EC 3.5.4.16
   H(+) + triaminopyrimidine triphosphate <-> 2,5-Diamino-6-(5'-triphosphoryl-3',4'-trihydroxy-2'-oxopentyl)- amino-4-oxopyrimidine  (intracellular)
   Genes: MODMU_0727

20. GTP 8,9-hydrolase, EC 3.5.4.16
   H(+) + H2O + GTP <-> Formamidopyrimidine nucleoside triphosphate  (intracellular)
   Genes: MODMU_0727

21. formamidopyrimidine nucleoside triphosphate amidohydrolase, EC 3.5.4.16
   H2O + Formamidopyrimidine nucleoside triphosphate <-> 2 H(+) + formate + triaminopyrimidine triphosphate  (intracellular)
   Genes: MODMU_0727

22. 2-Amino-4-hydroxy-6-(erythro-1,2,3-trihydroxypropyl) dihydropteridine triphosphate phosphohydrolase (alkaline optimum), EC 3.1.3.1
   3 H2O + 7,8-dihydroneopterin 3'-triphosphate(4-) <-> 2 H(+) + 3 phosphate + 7,8-dihydroneopterin  (intracellular)
   Genes: MODMU_2137 or MODMU_2822 or MODMU_4226

Subsystem: Folate biosynthesis